S-adenosyl-L-methionine biosynthesis in Aquitalea palustris

Class: Amino-acid biosynthesis. Proteins placed by automatic annotation (unreviewed entries).

Sub-pathway: S-adenosyl-L-methionine from L-methionine
Step 1 of 1: methionine adenosyltransferase (EC 2.5.1.6). Genes: metK (EAY64_18175, A0A454JE14)
  L-methionine + ATP + H2O = S-adenosyl-L-methionine + phosphate + diphosphate [RHEA:21080]
